# One carbon pool by folate - Longicatena caecimuris
KEGG pathway lcg00670
Organism: Longicatena caecimuris (Prokaryotes > Bacteria > other Bacillota > Longicatena)
Genes are placed on KEGG's reference pathway by orthology. The organism may not use every step.
Class: Metabolism > Metabolism of cofactors and vitamins

## C1-unit interconversion, prokaryotes (module M00140, complete in this genome)
Step 1: Tetrahydrofolate <=> 5,10-Methylenetetrahydrofolate. 5,10-Methylenetetrahydrofolate + Glycine + H2O <=> Tetrahydrofolate + L-Serine (R00945, EC 2.1.2.1). Catalysed by glycine hydroxymethyltransferase: glyA (L3BBH23_00690).
Step 2: 5,10-Methylenetetrahydrofolate <=> 5,10-Methenyltetrahydrofolate. 5,10-Methylenetetrahydrofolate + NADP+ <=> 5,10-Methenyltetrahydrofolate + NADPH (R01220, EC 1.5.1.5). Catalysed by methylenetetrahydrofolate dehydrogenase (NADP+) / methenyltetrahydrofolate cyclohydrolase: folD (L3BBH23_02300).
Step 3: 5,10-Methenyltetrahydrofolate <=> 10-Formyltetrahydrofolate. 5,10-Methenyltetrahydrofolate + H2O <=> 10-Formyltetrahydrofolate + H+ (R01655, EC 3.5.4.9). Catalysed by methylenetetrahydrofolate dehydrogenase (NADP+) / methenyltetrahydrofolate cyclohydrolase: folD.
Step 4: 10-Formyltetrahydrofolate <=> Tetrahydrofolate. Tetrahydrofolate + Formate + ATP <=> ADP + Orthophosphate + 10-Formyltetrahydrofolate (R00943, EC 6.3.4.3). Catalysed by formate--tetrahydrofolate ligase: fhs (L3BBH23_02110).

## Further reactions
* 5-Methyltetrahydrofolate <=> Tetrahydrofolate. 5-Methyltetrahydrofolate + L-Homocysteine <=> Tetrahydrofolate + L-Methionine (R00946, EC 2.1.1.13). Catalysed by 5-methyltetrahydrofolate--homocysteine methyltransferase: metH (L3BBH23_22990); methionine synthase / methylenetetrahydrofolate reductase (NADH): L3BBH23_22970.
* Dihydrofolate <=> Tetrahydrofolate. Tetrahydrofolate + NAD+ <=> Dihydrofolate + NADH + H+ (R00936, EC 1.5.1.3). Catalysed by dihydrofolate reductase: folA (L3BBH23_13890).
* Dihydrofolate <=> Tetrahydrofolate. Tetrahydrofolate + NADP+ <=> Dihydrofolate + NADPH + H+ (R00939, EC 1.5.1.3). Catalysed by dihydrofolate reductase: folA.
* 5,10-Methylenetetrahydrofolate <=> Tetrahydrofolate. 5,10-Methylenetetrahydrofolate + dUMP + NADPH + H+ <=> Tetrahydrofolate + dTMP + NADP+ (R06613, EC 2.1.1.148). Catalysed by thymidylate synthase (FAD): L3BBH23_19620.
* 5,10-Methylenetetrahydrofolate => 5-Methyltetrahydrofolate. 5-Methyltetrahydrofolate + NAD+ <=> 5,10-Methylenetetrahydrofolate + NADH + H+ (R07168, EC 1.5.1.54). Catalysed by methionine synthase / methylenetetrahydrofolate reductase (NADH): L3BBH23_22970.
* Folinic acid => 5,10-Methenyltetrahydrofolate. ATP + Folinic acid + H+ <=> ADP + Orthophosphate + 5,10-Methenyltetrahydrofolate (R02301, EC 6.3.3.2). Catalysed by 5-formyltetrahydrofolate cyclo-ligase: L3BBH23_16290.
* 5,10-Methenyltetrahydrofolate => Tetrahydrofolate. 5'-Phosphoribosylglycinamide + 5,10-Methenyltetrahydrofolate + H2O <=> 5'-Phosphoribosyl-N-formylglycinamide + Tetrahydrofolate (R04326, EC 2.1.2.2). Catalysed by phosphoribosylglycinamide formyltransferase 1: purN (L3BBH23_28220).
* 10-Formyltetrahydrofolate => Tetrahydrofolate. L-Methionyl-tRNA + 10-Formyltetrahydrofolate <=> Tetrahydrofolate + N-Formylmethionyl-tRNA (R03940, EC 2.1.2.9). Catalysed by methionyl-tRNA formyltransferase: fmt (L3BBH23_13590).
* 10-Formyltetrahydrofolate <=> Tetrahydrofolate. 10-Formyltetrahydrofolate + 5'-Phosphoribosylglycinamide <=> Tetrahydrofolate + 5'-Phosphoribosyl-N-formylglycinamide (R04325, EC 2.1.2.2). Catalysed by phosphoribosylglycinamide formyltransferase 1: purN.
* 10-Formyltetrahydrofolate <=> Tetrahydrofolate. 10-Formyltetrahydrofolate + 1-(5'-Phosphoribosyl)-5-amino-4-imidazolecarboxamide <=> Tetrahydrofolate + 1-(5'-Phosphoribosyl)-5-formamido-4-imidazolecarboxamide (R04560, EC 2.1.2.3). Catalysed by phosphoribosylaminoimidazolecarboxamide formyltransferase / IMP cyclohydrolase: L3BBH23_20020, purH (L3BBH23_28210).
* Folate => Tetrahydrofolate. Tetrahydrofolate + 2 NAD+ <=> Folate + 2 NADH + 2 H+ (R00937, EC 1.5.1.3). Catalysed by dihydrofolate reductase: folA.
* Folate => Tetrahydrofolate. Tetrahydrofolate + 2 NADP+ <=> Folate + 2 NADPH + 2 H+ (R00940, EC 1.5.1.3). Catalysed by dihydrofolate reductase: folA.
* Folate <=> Dihydrofolate. Dihydrofolate + NAD+ <=> Folate + NADH + H+ (R02235, EC 1.5.1.3). Catalysed by dihydrofolate reductase: folA.
* Folate <=> Dihydrofolate. Dihydrofolate + NADP+ <=> Folate + NADPH + H+ (R02236, EC 1.5.1.3). Catalysed by dihydrofolate reductase: folA.

## Modules complete in this genome
* C1-unit interconversion, prokaryotes (M00140)
